Steroid degradation - Burkholderia humptydooensis FDAARGOS_899
KEGG pathway bhg00984
Organism: Burkholderia humptydooensis FDAARGOS_899 (Prokaryotes > Bacteria > Betaproteobacteria > Burkholderia)
Derived from the reference map by orthology, which does not show that the pathway is active here.
Class: Metabolism > Xenobiotics biodegradation and metabolism

Reactions:
  3-Hydroxy-5,9,17-trioxo-4,5:9,10-disecoandrosta-1(10),2-dien-4-oate => 3-[(3aS,4S,7aS)-7a-Methyl-1,5-dioxo-octahydro-1H-inden-4-yl]propanoate. 3-Hydroxy-5,9,17-trioxo-4,5:9,10-disecoandrosta-1(10),2-dien-4-oate + H2O <=> 3-[(3aS,4S,7aS)-7a-Methyl-1,5-dioxo-octahydro-1H-inden-4-yl]propanoate + (2Z,4Z)-2-Hydroxyhexa-2,4-dienoate (R09883, EC 3.7.1.17). Catalysed by 4,5:9,10-diseco-3-hydroxy-5,9,17-trioxoandrosta-1(10),2-diene-4-oate hydrolase: I6G56_07560.
  3-[(3aS,4S,5R,7aS)-5-Hydroxy-7a-methyl-1-oxooctahydro-1H-inden-4-yl]-3-oxopropanoyl-CoA => Acetyl-CoA + (3aS,4S,5R,7aS)-5-Hydroxy-7a-methyl-1-oxooctahydro-1H-indene-4-carboxyl-CoA. 3-[(3aS,4S,5R,7aS)-5-Hydroxy-7a-methyl-1-oxooctahydro-1H-inden-4-yl]-3-oxopropanoyl-CoA + CoA <=> (3aS,4S,5R,7aS)-5-Hydroxy-7a-methyl-1-oxooctahydro-1H-indene-4-carboxyl-CoA + Acetyl-CoA (R13479, EC 2.3.1.16). Catalysed by acetyl-CoA acyltransferase: I6G56_04440, I6G56_12450.
  9-Carboxy-6-methyl-3,7-dioxononanoyl-CoA => Acetyl-CoA + 7-Carboxy-4-methyl-5-oxoheptanoyl-CoA. 9-Carboxy-6-methyl-3,7-dioxononanoyl-CoA + CoA <=> 7-Carboxy-4-methyl-5-oxoheptanoyl-CoA + Acetyl-CoA (R13483, EC 2.3.1.16). Catalysed by acetyl-CoA acyltransferase: I6G56_04440, I6G56_12450.
  (25R)-3-Oxocholest-4-en-26-oyl-CoA <=> (25S)-3-Oxocholest-4-en-26-oyl-CoA (R13462, EC 5.1.99.4). Catalysed by alpha-methylacyl-CoA racemase: I6G56_01815.
  3,24-Dioxocholest-4-en-26-oyl-CoA => Propanoyl-CoA + 3-Oxochol-4-en-24-oyl-CoA. 3,24-Dioxocholest-4-en-26-oyl-CoA + CoA <=> 3-Oxochol-4-en-24-oyl-CoA + Propanoyl-CoA (R13467, EC 2.3.1.16). Catalysed by acetyl-CoA acyltransferase: I6G56_04440, I6G56_12450.
  3,22-Dioxochol-4-en-24-oyl-CoA => Acetyl-CoA + 3-Oxopregnene-20-carboxyl-CoA. 3,22-Dioxochol-4-en-24-oyl-CoA + CoA <=> 3-Oxopregnene-20-carboxyl-CoA + Acetyl-CoA (R13471, EC 2.3.1.16). Catalysed by acetyl-CoA acyltransferase: I6G56_04440, I6G56_12450.
